LPS lipid A biosynthesis in Boseongicola aestuarii

Class: Bacterial outer membrane biogenesis. Proteins placed by automatic annotation (unreviewed entries).

Member: UDP-N-acetylglucosamine diphosphorylase (EC 2.7.7.23); glucosamine-1-phosphate N-acetyltransferase (EC 2.3.1.157). Genes: glmU (BOA8489_02432, A0A238J0S0)
  N-acetyl-alpha-D-glucosamine 1-phosphate + UTP + H(+) = UDP-N-acetyl-alpha-D-glucosamine + diphosphate [RHEA:13509]
  alpha-D-glucosamine 1-phosphate + acetyl-CoA = N-acetyl-alpha-D-glucosamine 1-phosphate + CoA + H(+) [RHEA:13725]
Member: UDP-3-O-(3-hydroxymyristoyl)glucosamine N-acyltransferase (EC 2.3.1.191). Genes: lpxD (BOA8489_00095, A0A238IUE6)
  a UDP-3-O-[(3R)-3-hydroxyacyl]-alpha-D-glucosamine + a (3R)-hydroxyacyl-[ACP] = a UDP-2-N,3-O-bis[(3R)-3-hydroxyacyl]-alpha-D-glucosamine + holo-[ACP] + H(+) [RHEA:53836]
